FAD biosynthesis in Micromonospora radicis

Class: Cofactor biosynthesis. Proteins placed by automatic annotation (unreviewed entries).

Sub-pathway: FAD from FMN
Step 1 of 1: FAD synthase (EC 2.7.7.2); riboflavin kinase (EC 2.7.1.26). Genes: D2L64_03995 (A0A418N0T8)
  FMN + ATP + H(+) = FAD + diphosphate [RHEA:17237]
  riboflavin + ATP = FMN + ADP + H(+) [RHEA:14357]
